Folate Metabolism in Acidaminococcus timonensis Marseille P2764
Subsystem of EMBL GEMs Acidaminococcus timonensis Marseille P2764, a genome-scale metabolic model of Acidaminococcus timonensis Marseille P2764. It holds 11 reactions and 8 genes.
The model file names no subsystems; reactions are grouped by the subsystem or pathway that their identifiers have in BiGG, VMH, KEGG or MetaCyc, so a group may be only a fragment of its pathway.

1. Alkaline phosphatase  Dihydroneopterin (AKP1), EC 3.1.3.1
   2-Amino-4-hydroxy-6-(erythro-1,2,3-trihydroxypropyl)dihydropteridine triphosphate + 3 H2O -> Dihydroneopterin + 2 H+ + 3 Phosphate  (cytosol)
   Genes: BQ5462_RS00905 [WP_071141572_1]

2. Formimidoyltransferase cyclodeaminase reversible (FTCD), EC 4.3.1.4
   2 H+ + 5forthf c -> 5,10-Methenyltetrahydrofolate + Ammonium  (cytosol)

3. Methenyltetrahydrofolate cyclohydrolase (MTHFC), EC 3.5.4.9
   H2O + 5,10-Methenyltetrahydrofolate <-> 10-Formyltetrahydrofolate + H+  (cytosol)
   Genes: BQ5462_RS01215 [WP_071141630_1] or BQ5462_RS02755 [WP_071141914_1] or BQ5462_RS02760 [WP_071141915_1]

4. Methylenetetrahydrofolate dehydrogenase (NADP) (MTHFD), EC 1.5.1.5
   5,10-Methylenetetrahydrofolate + Nicotinamide adenine dinucleotide phosphate <-> 5,10-Methenyltetrahydrofolate + Nicotinamide adenine dinucleotide phosphate - reduced  (cytosol)
   Genes: BQ5462_RS01215 [WP_071141630_1]

5. Glycolaldehyde dehydrogenase (GCALDD), EC 1.2.1.21
   Glycolaldehyde + H2O + Nicotinamide adenine dinucleotide -> Glycolate + 2 H+ + Nicotinamide adenine dinucleotide - reduced  (cytosol)

6. Formimidoyltransferase cyclodeaminase (GLUFORT), EC 4.3.1.4
   L-Glutamate + 5forthf c <-> H+ + 5,6,7,8-Tetrahydrofolate + N-Formimidoyl-L-glutamate  (cytosol)
   Genes: ftcD [WP_071141916_1]

7. Formate-tetrahydrofolate ligase (FTHFLi), EC 6.3.4.3
   ATP + Formate + 5,6,7,8-Tetrahydrofolate -> 10-Formyltetrahydrofolate + ADP + Phosphate  (cytosol)
   Genes: BQ5462_RS01215 [WP_071141630_1] or BQ5462_RS02760 [WP_071141915_1]

8. 2-amino-4-hydroxy-6-hydroxymethyldihydropteridine diphosphokinase (HPPK)
   ATP + 2 Amino 4 hydroxy 6 hydroxymethyl 7 8 dihydropteridine -> AMP + H+ + 2 Amino 4 hydroxy 6 hydroxymethyl 7 8 dihydropteridine diphosphate  (cytosol)
   Genes: folK [WP_083378103_1]

9. Dihydropteroate synthase (FOLD3), EC 2.5.1.15
   4-Aminobenzoate + 2 Amino 4 hydroxy 6 hydroxymethyl 7 8 dihydropteridine diphosphate -> Dihydropteroate + Diphosphate  (cytosol)
   Genes: folP [WP_071142670_1]

10. Methylenetetrahydrofolate dehydrogenase  NAD (MTHFD2i), EC 1.5.1.15
   5,10-Methylenetetrahydrofolate + Nicotinamide adenine dinucleotide -> 5,10-Methenyltetrahydrofolate + Nicotinamide adenine dinucleotide - reduced  (cytosol)
   Genes: BQ5462_RS01215 [WP_071141630_1]

11. 5 10 methylenetetrahydrofolatereductase  NADPH (MTHFR3), EC 1.5.1.20
   2 H+ + 5,10-Methylenetetrahydrofolate + Nicotinamide adenine dinucleotide phosphate - reduced -> 5-Methyltetrahydrofolate + Nicotinamide adenine dinucleotide phosphate  (cytosol)
   Genes: BQ5462_RS00855 [WP_071141562_1]